Organism: Nonomuraea phyllanthi. Proteins placed by automatic annotation (unreviewed entries).

Sub-pathway: dimethylallyl diphosphate from (2E)-4-hydroxy-3-methylbutenyl diphosphate
Step 1 of 1: 4-hydroxy-3-methylbut-2-enyl diphosphate reductase (EC 1.17.7.4). Genes: ispH (FH608_031935, A0A5C4VAT1), ispH (FH608_008060, A0A5C4WSU1)
  isopentenyl diphosphate + 2 oxidized [2Fe-2S]-[ferredoxin] + H2O = (2E)-4-hydroxy-3-methylbut-2-enyl diphosphate + 2 reduced [2Fe-2S]-[ferredoxin] + 2 H(+) [RHEA:24488]
  dimethylallyl diphosphate + 2 oxidized [2Fe-2S]-[ferredoxin] + H2O = (2E)-4-hydroxy-3-methylbut-2-enyl diphosphate + 2 reduced [2Fe-2S]-[ferredoxin] + 2 H(+) [RHEA:24825]
Step 1 of 1: 4-hydroxy-3-methylbut-2-enyl diphosphate reductase (EC 1.17.7.4). Genes: ispH (FH608_022300, A0A5C4WCF5)
  dimethylallyl diphosphate + 2 oxidized [2Fe-2S]-[ferredoxin] + H2O = (2E)-4-hydroxy-3-methylbut-2-enyl diphosphate + 2 reduced [2Fe-2S]-[ferredoxin] + 2 H(+) [RHEA:24825]
  isopentenyl diphosphate + 2 oxidized [2Fe-2S]-[ferredoxin] + H2O = (2E)-4-hydroxy-3-methylbut-2-enyl diphosphate + 2 reduced [2Fe-2S]-[ferredoxin] + 2 H(+) [RHEA:24488]

Sub-pathway: dimethylallyl diphosphate from isopentenyl diphosphate
Step 1 of 1: isopentenyl-diphosphate Delta-isomerase (EC 5.3.3.2). Genes: idi (FH608_006650, A0A5C4WT89)
  isopentenyl diphosphate = dimethylallyl diphosphate [RHEA:23284]

Pathway: dimethylallyl diphosphate biosynthesis (isoprenoid biosynthesis) in Nonomuraea phyllanthi.
